L-serine biosynthesis in Hoylesella pleuritidis F0068

Class: Amino-acid biosynthesis. Proteins placed by automatic annotation (unreviewed entries).

Sub-pathway: L-serine from 3-phospho-D-glycerate
Step 2 of 3: phosphoserine transaminase (EC 2.6.1.52). Genes: serC (HMPREF1218_0367, U2KZR7)
  O-phospho-L-serine + 2-oxoglutarate = 3-phosphooxypyruvate + L-glutamate [RHEA:14329]
  4-(phosphooxy)-L-threonine + 2-oxoglutarate = (R)-3-hydroxy-2-oxo-4-phosphooxybutanoate + L-glutamate [RHEA:16573]
Step 3 of 3: phosphoserine phosphatase (EC 3.1.3.3). Genes: serB (HMPREF1218_2048, U2LAC3)
  O-phospho-D-serine + H2O = D-serine + phosphate [RHEA:24873]
  O-phospho-L-serine + H2O = L-serine + phosphate [RHEA:21208]
